Streptomycin biosynthesis - Gracilibacillus salinarum
KEGG pathway gsm00521
Organism: Gracilibacillus salinarum (Prokaryotes > Bacteria > Bacilli > Gracilibacillus)
Genes are placed on KEGG's reference pathway by orthology. The organism may not use every step.
Class: Metabolism > Biosynthesis of other secondary metabolites

Streptomycin is an aminocyclitol-aminoglycoside antibiotic produced by Streptomyces griseus. Streptomycin consists of aminocyclitol (streptidine), 6-deoxyhexose (streptose), and N-methyl-L-glucosamine moieties, which are formed by independent biosynthetic pathways. All of the moieties are derived from D-glucose. The streptidine moiety is synthesized via myo-inositol, which is then oxidized at C-1 and transaminated to give scyllo-inosamine. After phosphorylation, the compound is transamidinated by arginine. The same procedure is repeated at the C-3 position. The streptose moiety is made from D-glucose via a dTDP-glucose pathway. The exact biosynthetic route for the N-methyl-L-glucosamine moiety is unknown, though the biosynthetic gene cluster have been proposed.

## dTDP-L-Rha biosynthesis, Glc-1P => dTDP-L-Rha (module M00793, partly present)
Step 1: D-Glucose 1-phosphate => dTDP-glucose. dTTP + D-Glucose 1-phosphate <=> Diphosphate + dTDP-glucose (R02328, EC 2.7.7.24). Catalysed by glucose-1-phosphate thymidylyltransferase: MUN87_07835, rfbA (MUN87_13220).
Step 2: dTDP-glucose => dTDP-4-oxo-6-deoxy-D-glucose. dTDP-glucose <=> dTDP-4-oxo-6-deoxy-D-glucose + H2O (R06513, EC 4.2.1.46). Catalysed by dTDP-glucose 4,6-dehydratase: rfbB (MUN87_13225).
Step 3: dTDP-4-oxo-6-deoxy-D-glucose => dTDP-4-dehydro-beta-L-rhamnose. Reaction R06514. No gene is listed for this step.
Step 4: dTDP-4-dehydro-beta-L-rhamnose => dTDP-L-rhamnose. dTDP-L-rhamnose + NADP+ <=> dTDP-4-dehydro-beta-L-rhamnose + NADPH + H+ (R02777, EC 1.1.1.133). Catalysed by dTDP-4-dehydrorhamnose reductase: MUN87_19900.

## Further reactions
D-Glucose 1-phosphate <=> D-Glucose 6-phosphate (R08639, EC 5.4.2.2). Catalysed by phosphoglucomutase: MUN87_09725.
1D-myo-Inositol 3-phosphate => myo-Inositol. 1D-myo-Inositol 3-phosphate + H2O <=> myo-Inositol + Orthophosphate (R01187, EC 3.1.3.25). Catalysed by myo-inositol-1(or 4)-monophosphatase: MUN87_00640.
D-Glucose => D-Glucose 6-phosphate. ATP + D-Glucose <=> ADP + D-Glucose 6-phosphate (R00299, EC 2.7.1.2). Catalysed by glucokinase: MUN87_03615.

## Compounds on the reference map, across all species
D-Glucose; D-Glucose 6-phosphate; D-Glucose 1-phosphate; myo-Inositol; Streptomycin; dTDP-4-dehydro-beta-L-rhamnose; 2,4,6/3,5-Pentahydroxycyclohexanone; dTDP-glucose; Streptidine 6-phosphate; Streptomycin 6-phosphate; 1-Amino-1-deoxy-scyllo-inositol; Dihydrostreptomycin 6-phosphate; 1-Amino-1-deoxy-scyllo-inositol 4-phosphate; 1-Guanidino-1-deoxy-scyllo-inositol 4-phosphate; 1D-1-Guanidino-3-amino-1,3-dideoxy-scyllo-inositol; dTDP-L-rhamnose; dTDP-L-dihydrostreptose; 1D-myo-Inositol 3-phosphate; 1-Guanidino-1-deoxy-scyllo-inositol; 1D-1-Guanidino-1-deoxy-3-dehydro-scyllo-inositol; O-(1->4)-alpha-L-Dihydrostreptosyl-streptidine 6-phosphate; NDP-N-methyl-L-glucosamine; N1-Amidinostreptamine 6-phosphate; dTDP-4-oxo-6-deoxy-D-glucose

## Related pathways
Polyketide sugar unit biosynthesis
